DNA replication in Simiduia agarivorans SA1 = DSM 21679

Class: Genetic information processing. Proteins placed by automatic annotation (unreviewed entries).

Member: ribonucleoside-diphosphate reductase (EC 1.17.4.1). Genes: M5M_07795 (K4KKK7), M5M_05085 (K4KWD9)
  a 2'-deoxyribonucleoside 5'-diphosphate + [thioredoxin]-disulfide + H2O = a ribonucleoside 5'-diphosphate + [thioredoxin]-dithiol [RHEA:23252]
